A KEGG organism pathway
Organism: Maribellus comscasis (Prokaryotes > Bacteria > Bacteroidota > Maribellus)
Derived from the reference map by orthology, which does not show that the pathway is active here.

Genes
mfd (GM418_15535): transcription-repair coupling factor [K03723; EC 5.6.2.4]
uvrA (GM418_06560): excinuclease ABC subunit UvrA [K03701]
uvrA (GM418_18120): excinuclease ABC subunit UvrA [K03701]
uvrB (GM418_01390): excinuclease ABC subunit UvrB [K03702]
uvrC (GM418_11400): excinuclease ABC subunit UvrC [K03703]
GM418_04630: AAA family ATPase [K03657; EC 5.6.2.4]
polA (GM418_11975): DNA polymerase I [K02335; EC 2.7.7.7]
ligA (GM418_25215): NAD-dependent DNA ligase LigA [K01972; EC 6.5.1.2]

This pathway is Nucleotide excision repair - Maribellus comscasis.
KEGG pathway mcos03420
Class: Genetic Information Processing > Replication and repair

Nucleotide excision repair (NER) is a mechanism to recognize and repair bulky DNA damage caused by compounds, environmental carcinogens, and exposure to UV-light. In humans hereditary defects in the NER pathway are linked to at least three diseases: xeroderma pigmentosum (XP), Cockayne syndrome (CS), and trichothiodystrophy (TTD). The repair of damaged DNA involves at least 30 polypeptides within two different sub-pathways of NER known as transcription-coupled repair (TCR-NER) and global genome repair (GGR-NER). TCR refers to the expedited repair of lesions located in the actively transcribed strand of genes by RNA polymerase II (RNAP II). In GGR-NER the first step of damage recognition involves XPC-hHR23B complex together with XPE complex (in prokaryotes, uvrAB complex). The following steps of GGR-NER and TCR-NER are similar.
